One subsystem of iYali4 (Yarrowia_lipolytica_W29-GEM), a genome-scale metabolic model of Yarrowia lipolytica CLIB122: 3 reactions and 2 genes.

1. squalene epoxidase (NAD)
   H+ + NADH + oxygen + squalene => (S)-2,3-epoxysqualene + H2O + NAD  (endoplasmic reticulum)
   Genes: YALI0E15730g

2. squalene epoxidase (NADP)
   H+ + NADPH + oxygen + squalene => (S)-2,3-epoxysqualene + H2O + NADP(+)  (endoplasmic reticulum)
   Genes: YALI0E15730g

3. squalene synthase
   2 farnesyl diphosphate + H+ + NADPH => 2 diphosphate + NADP(+) + squalene  (cytoplasm)
   Genes: YALI0A10076g

Subsystem: Steroid biosynthesis / Sesquiterpenoid and triterpenoid biosynthesis / Biosynthesis of secondary metabolites